Fructose and mannose metabolism in Gordonibacter massiliensis (ex Traore et al. 2017)
Subsystem of 1841863.17 (emmamglass/ProbioticsAndWomensHealth), a genome-scale metabolic model of Gordonibacter massiliensis (ex Traore et al. 2017). It holds 10 reactions and 13 genes.
The model file names no subsystems; reactions are grouped by the subsystem or pathway that their identifiers have in BiGG, VMH, KEGG or MetaCyc, so a group may be only a fragment of its pathway.
Gene identifiers with a prefix, such as marf:CJ739_2575, appear to be sequence matches in KEGG and can belong to other species.

reaction | equation | compartment | EC | gene rule | PMID
beta-D-Fructan fructohydrolase | Levan + H2O ⇌ D-Fructose | cytosol | 3.2.1.80 | marf:CJ739_2575 | -
D-Glucitol:NAD+ 2-oxidoreductase | Sorbitol + NAD ⇌ NADH + H+ + D-Fructose | cytosol | 1.1.1.124, 1.1.1.138, 1.1.1.14 | ckl:CKL_0563 | -
L-Rhamnulose-1-phosphate lactaldehyde-lyase | L-Rhamnulose 1-phosphate ⇌ L-Lactaldehyde + Glycerone-phosphate | cytosol | 4.1.2.19 | ele:Elen_1116 | -
D-Fructose 1-phosphate D-glyceraldehyde-3-phosphate-lyase | D-fructose-1-phosphate ⇌ Glycerone-phosphate + D-Glyceraldehyde | cytosol | 4.1.2.13 | ele:Elen_2983 or ele:Elen_1230 | -
Mannose-1-Phosphate Guanylyltransferase | D-Mannose1-phosphate + GTP → PPi + GDP-mannose | cytosol | 2.7.7.13 | cgo:Corgl_1195 or cgt:cgR_2694 or ful:C4N20_04100 | -
GDP-D-mannose 4,6-dehydratase | GDP-mannose → H2O + GDP-4-dehydro-D-rhamnose | cytosol | 4.2.1.47 | sri:SELR_17260 | -
GDP-L-fucose synthase | GDP-4-dehydro-D-rhamnose + NADPH + H+ ⇌ GDP-L-fucose + NADP | cytosol | 1.1.1.271 | ssg:Selsp_0046 | -
Diphosphate:Beta-D-Fructose-6-Phosphate 1-Phosphotransferase | PPi + 6-O-phosphonato-beta-D-fructofuranose ⇌ Phosphate + H+ + 1,6-di-O-phosphonato-beta-D-fructofuranose | cytosol | 2.7.1.90 | gpa:GPA_09350 | -
L-fucose:NAD+ 1-oxidoreductase | L-Fucose + NAD ⇌ L-Fucono-1,5-lactone + NADH + H+ | cytosol | 1.1.1.122 | cfh:C1707_22945 | -
D-Allose-6-Phosphate Aldose-Ketose-Isomerase | D-Allose 6-phosphate ⇌ Allulose 6-phosphate | cytosol | 5.3.1.- | gpa:GPA_32690 | -

Genes: ssg:Selsp_0046, marf:CJ739_2575, ele:Elen_1116, cgo:Corgl_1195, cgt:cgR_2694, ful:C4N20_04100, sri:SELR_17260, ckl:CKL_0563, ele:Elen_2983, ele:Elen_1230, gpa:GPA_09350, cfh:C1707_22945, gpa:GPA_32690